EMBL GEMs Polynucleobacter cosmopolitanus MWH MoIso2: Transport
Organism: Polynucleobacter cosmopolitanus MWH MoIso2
22 reactions and 16 genes.
The model file names no subsystems; reactions are grouped by the subsystem or pathway that their identifiers have in BiGG, VMH, KEGG or MetaCyc, so a group may be only a fragment of its pathway.

1. 2 Phosphoglycolate transport inout via proton symport
   H+ [extracellular space] + 2-Phosphoglycolate [extracellular space] <=> 2-Phosphoglycolate [cytosol] + H+ [cytosol]

2. L asparagine reversible transport via proton symport
   L-Asparagine [extracellular space] + H+ [extracellular space] <=> L-Asparagine [cytosol] + H+ [cytosol]

3. Cadminum transport out via antiport
   Cadmium [cytosol] + H+ [extracellular space] + Potassium [extracellular space] => H+ [cytosol] + Potassium [cytosol] + Cadmium [extracellular space]
   Genes: WP_089516038.1

4. Citrate transport in via Ni complex
   Citrate [extracellular space] + H+ [extracellular space] + Nickel [extracellular space] => Citrate [cytosol] + H+ [cytosol] + Nickel [cytosol]

5. Citrate transport in via Ca complex
   Calcium [extracellular space] + Citrate [extracellular space] + H+ [extracellular space] => Calcium [cytosol] + Citrate [cytosol] + H+ [cytosol]

6. Copper export via ATPase, EC 3.6.3.4
   ATP [cytosol] + Cu2+ [cytosol] + H2O [cytosol] => ADP [cytosol] + H+ [cytosol] + Phosphate [cytosol] + Cu2+ [extracellular space]
   Genes: WP_089516469.1

7. Iron (II) transport via ABC system
   ATP [cytosol] + H2O [cytosol] + Fe2+ [extracellular space] => ADP [cytosol] + Fe2+ [cytosol] + H+ [cytosol] + Phosphate [cytosol]
   Genes: WP_089515162.1

8. D-fructose transport via PEP:Pyr PTS
   Phosphoenolpyruvate [cytosol] + D-Fructose [extracellular space] => D-Fructose 1-phosphate [cytosol] + Pyruvate [cytosol]
   Genes: WP_089514807.1

9. Glucose 1 phosphate transport via phosphate antiport
   2 Phosphate [cytosol] + D-Glucose 1-phosphate [extracellular space] => D-Glucose 1-phosphate [cytosol] + 2 Phosphate [extracellular space]

10. Glycine betaine transport via proton symport, reversible
   Glycine betaine [extracellular space] + H+ [extracellular space] <=> Glycine betaine [cytosol] + H+ [cytosol]

11. Hexadecanoate transport via proton symport
   H+ [periplasm] + Hexadecanoate (n-C16:0) [periplasm] => H+ [cytosol] + Hexadecanoate (n-C16:0) [cytosol]
   Genes: WP_089515504.1

12. Potassium transport via uniport (facilitated diffusion)
   Potassium [extracellular space] => Potassium [cytosol]
   Genes: WP_089516445.1

13. L lysine transport out via proton antiport reversible
   L-Lysine [cytosol] + H+ [extracellular space] => H+ [cytosol] + L-Lysine [extracellular space]
   Genes: WP_089516120.1

14. Magnesium transport in/out via permease (no H+)
   Magnesium [extracellular space] => Magnesium [cytosol]
   Genes: WP_089516140.1

15. Nitrite transport out via proton antiport
   Nitrite [cytosol] + H+ [extracellular space] => H+ [cytosol] + Nitrite [extracellular space]
   Genes: WP_089516522.1

16. Octadecanoate transport via proton symport
   H+ [periplasm] + Octadecanoate (n-C18:0) [periplasm] => H+ [cytosol] + Octadecanoate (n-C18:0) [cytosol]
   Genes: WP_089515030.1

17. Octadecenoate transport via proton symport
   H+ [periplasm] + Octadecenoate (n-C18:1) [periplasm] => H+ [cytosol] + Octadecenoate (n-C18:1) [cytosol]
   Genes: WP_089515030.1

18. Phosphate transport via ABC system, EC 3.6.3.27
   ATP [cytosol] + H2O [cytosol] + Phosphate [extracellular space] => ADP [cytosol] + H+ [cytosol] + 2 Phosphate [cytosol]
   Genes: WP_089516202.1 and WP_089516204.1 and WP_089516207.1 and WP_089516456.1

19. SKMt2
   H+ [extracellular space] + Shikimate [extracellular space] <=> H+ [cytosol] + Shikimate [cytosol]
   Genes: WP_089515516.1

20. Sulfate transport in via proton symport
   H+ [extracellular space] + Sulfate [extracellular space] => H+ [cytosol] + Sulfate [cytosol]
   Genes: WP_089515347.1

21. Sulfur diffusion
   Sulfur [extracellular space] <=> Sulfur [cytosol]
   Genes: none (spontaneous)

22. Zinc transport out via antiport
   Zinc [cytosol] + H+ [extracellular space] + Potassium [extracellular space] => H+ [cytosol] + Potassium [cytosol] + Zinc [extracellular space]
   Genes: WP_089516038.1